Isoprenoid biosynthesis in Aciduliprofundum boonei T469

Genome GCF_000025665.1 (Thermoplasmatota); 7 of 18 orthologous groups present.

- GldA, Glycerol dehydrogenase (COG0371; EC 1.1.1.6): ABOO_RS02690 (WP_012997164.1, 351 aa)
- PksG, 3-hydroxy-3-methylglutaryl CoA synthase (COG3425; EC 2.3.3.10): ABOO_RS01705 (WP_012997108.1, 347 aa)
- HMG1, Hydroxymethylglutaryl-CoA reductase (COG1257; EC 1.1.1.34): ABOO_RS07375 (WP_008084031.1, 420 aa)
- ERG12, Mevalonate kinase (COG1577; EC 2.7.1.36): ABOO_RS06675 (WP_008083833.1, 309 aa)
- LldD, Isopentenyl-diphosphate delta-isomerase (COG1304; EC 5.3.3.2): ABOO_RS03635 (WP_008082144.1, 337 aa)
- IspA, Geranylgeranyl pyrophosphate synthase (COG0142; EC 2.5.1.10): ABOO_RS05690 (WP_008085593.1, 350 aa)
- IspD, 2-C-methyl-D-erythritol 4-phosphate cytidylyltransferase (COG1211; EC 2.7.7.60): ABOO_RS03535 (WP_008082301.1, 474 aa)
Not found in this genome: GlpA (COG0578), GpsA (COG0240), DAK1 (COG2376), ERG8 (COG3890), MVD1 (COG3407), Idi (COG1443), Dxr (COG0743), IspE (COG1947), IspF (COG0245), IspG (COG0821), IspH (COG0761)
